Anaplerotic Reactions in Chryseobacterium halperniae LMG 24401
Subsystem of EMBL GEMs Chryseobacterium halperniae LMG 24401, a genome-scale metabolic model of Chryseobacterium halperniae LMG 24401. It holds 6 reactions and 7 genes.
The model file names no subsystems; reactions are grouped by the subsystem or pathway that their identifiers have in BiGG, VMH, KEGG or MetaCyc, so a group may be only a fragment of its pathway.

1. Isocitrate lyase, EC 4.1.3.1
   Isocitrate -> Glyoxylate + Succinate  (cytosol)
   Genes: WP_034974114.1

2. Malic enzyme (NADP), EC 1.1.1.40
   L-Malate + NADP+ -> CO2 + NADPH + Pyruvate  (cytosol)
   Genes: WP_034972860.1

3. Inorganic diphosphatase, EC 3.6.1.1
   H2O + Diphosphate -> H+ + 2 Phosphate  (cytosol)
   Genes: WP_034973746.1 or WP_034976922.1 or WP_034979882.1

4. Inorganic triphosphatase, EC 3.6.1.25
   H2O + Inorganic triphosphate -> H+ + Phosphate + Diphosphate  (cytosol)
   Genes: WP_034973746.1 or WP_034979882.1

5. Phosphoenolpyruvate carboxylase, EC 4.1.1.31
   CO2 + H2O + Phosphoenolpyruvate -> H+ + Oxaloacetate + Phosphate  (cytosol)
   Genes: WP_034979527.1

6. Phosphoenolpyruvate carboxykinase, EC 4.1.1.49
   ATP + Oxaloacetate -> ADP + CO2 + Phosphoenolpyruvate  (cytosol)
   Genes: WP_034973372.1